Organism: Marinifilum flexuosum. Proteins placed by automatic annotation (unreviewed entries).

Sub-pathway: chorismate from D-erythrose 4-phosphate and phosphoenolpyruvate
Step 1 of 7: 3-deoxy-7-phosphoheptulonate synthase (EC 2.5.1.54). Genes: BXY64_2024 (A0A419X2V3)
  D-erythrose 4-phosphate + phosphoenolpyruvate + H2O = 7-phospho-2-dehydro-3-deoxy-D-arabino-heptonate + phosphate [RHEA:14717]
Step 3 of 7: 3-dehydroquinate dehydratase (EC 4.2.1.10). Genes: aroQ (BXY64_2436, A0A419X3Q7)
  3-dehydroquinate = 3-dehydroshikimate + H2O [RHEA:21096]
Step 5 of 7: shikimate kinase (EC 2.7.1.71). Genes: aroK (BXY64_0589, A0A419X740)
  shikimate + ATP = 3-phosphoshikimate + ADP + H(+) [RHEA:13121]
Step 6 of 7: 3-phosphoshikimate 1-carboxyvinyltransferase (EC 2.5.1.19). Genes: aroA (BXY64_4297, A0A419WF62), aroA (BXY64_4065, A0A419WKW6)
  3-phosphoshikimate + phosphoenolpyruvate = 5-O-(1-carboxyvinyl)-3-phosphoshikimate + phosphate [RHEA:21256]
Step 7 of 7: chorismate synthase (EC 4.2.3.5). Genes: aroC (BXY64_4300, A0A419WF97)
  5-O-(1-carboxyvinyl)-3-phosphoshikimate = chorismate + phosphate [RHEA:21020]

Pathway: chorismate biosynthesis (metabolic intermediate biosynthesis) in Marinifilum flexuosum.
